Pathway: Novobiocin biosynthesis - Oleiphilus messinensis
KEGG pathway ome00401
Organism: Oleiphilus messinensis (Prokaryotes > Bacteria > other Gammaproteobacteria > Oleiphilus)
The steps and any description are KEGG's general ones. This genome's genes are matched to them by orthology.
Class: Metabolism > Biosynthesis of other secondary metabolites

Reactions:
L-Tyrosine <=> 3-(4-Hydroxyphenyl)pyruvate. L-Tyrosine + 2-Oxoglutarate <=> 3-(4-Hydroxyphenyl)pyruvate + L-Glutamate (R00734, EC 2.6.1.1, 2.6.1.9). Catalysed by aspartate aminotransferase: OLMES_3465, OLMES_4515; histidinol-phosphate aminotransferase: OLMES_3404, OLMES_3473.
Prephenate => 3-(4-Hydroxyphenyl)pyruvate. Prephenate + NAD+ <=> 3-(4-Hydroxyphenyl)pyruvate + CO2 + NADH + H+ (R01728, EC 1.3.1.12). Catalysed by cyclohexadieny/prephenate dehydrogenase / 3-phosphoshikimate 1-carboxyvinyltransferase: OLMES_3472.
